Organism: Calotropis gigantea
Source: CgiganteaCyc enzyme list, placed on PMN pathways by enzyme name (computationally predicted pathway/genome database)

Reactions in order:
1. a long-chain fatty acid + coenzyme A + ATP => a long-chain fatty acyl-CoA + diphosphate + AMP (EC 6.2.1.3)
   enzyme: Very long-chain acyl-CoA synthetase, encoded by CAL_G002174, CAL_G002173, CAL_G013158, CAL_G003264, CAL_G008590, CAL_G003344, CAL_G005390, CAL_G004487, CAL_G016785, CAL_G011420

Genes (10): CAL_G002174, CAL_G002173, CAL_G013158, CAL_G003264, CAL_G008590, CAL_G003344, CAL_G005390, CAL_G004487, CAL_G016785, CAL_G011420

This is the pathway long-chain fatty acid activation

Identifier: PWY-5143
Synonyms: long-chain acyl-CoA synthetase pathway
Pathway class: Metabolite Activation; Fatty Acid and Lipid Biosynthesis
Evidence in the reference record: experimental

Summary (from the reference record of this pathway):
Acyl-CoA synthetases (ACS) are important in intracellular movements of fatty acids. Intracellular membranes are generally barriers of acyl-CoAs, thus fatty acid transport involves the generation of free fatty acids and subsequent activation to acyl-CoAs after crossing the membrane. Acyl-CoAs are substrates for the biosynthesis of seed storage lipids, membrane lipids, wax, cutin and suberin. In plant cells, ACS activity has been detected in plastids, oil bodies, peroxisomes, mitochondria, and the ER. The Arabidopsis genome has nine functional genes encoding acyl-CoA synthetase[PMID 12177484]. Genetic and biochemical evidence have sorted physiological roles for some of them. The plastidial LACS9 contributes to the activation of de novo synthesized fatty acids during their exporting from the chloroplast[PMID 12177483]. LACS6 and LACS7 are peroxisome-localized and are involved in fatty acids beta-oxidation (fatty acid β-oxidation II (peroxisome)) in the peroxisome[PMID 12366803]. LACS2 is required for cutin biosynthesis (cutin biosynthesis). LACS2 was shown to activate the cutin monomer 16-hydroxypalmitate[PMID 14973169]. The resulted 16-hydroxypalmitoyl-CoA is a substrate for the second hydroxylation to yield another cutin monomer 10,16-dihydroxypalmitate.
